Coenzyme metabolism > chlorophyll metabolism > chlorophyll biosynthesis > magnesium-chelatase complex
Helianthus annuus, MapMan bin assignment (PLAZA 5.0)

Identifier: 7.13.1.1
Parent bin: Coenzyme metabolism > chlorophyll metabolism > chlorophyll biosynthesis
Child terms with annotated genes: Coenzyme metabolism > chlorophyll metabolism > chlorophyll biosynthesis > magnesium-chelatase complex > component CHLD (1); Coenzyme metabolism > chlorophyll metabolism > chlorophyll biosynthesis > magnesium-chelatase complex > component CHLH (2); Coenzyme metabolism > chlorophyll metabolism > chlorophyll biosynthesis > magnesium-chelatase complex > component CHLI (2); Coenzyme metabolism > chlorophyll metabolism > chlorophyll biosynthesis > magnesium-chelatase complex > accessory component GUN4 (1)

Coenzyme metabolism > chlorophyll metabolism > chlorophyll biosynthesis > magnesium-chelatase complex > component CHLD (1):
- HanXRQChr14g0453731

Coenzyme metabolism > chlorophyll metabolism > chlorophyll biosynthesis > magnesium-chelatase complex > component CHLH (2):
- HanXRQChr10g0288781
- HanXRQChr10g0296641

Coenzyme metabolism > chlorophyll metabolism > chlorophyll biosynthesis > magnesium-chelatase complex > component CHLI (2):
HanXRQChr17g0556041 HanXRQChr11g0327161

Coenzyme metabolism > chlorophyll metabolism > chlorophyll biosynthesis > magnesium-chelatase complex > accessory component GUN4 (1):
HanXRQChr01g0004971
